Nitrotoluene degradation in Brachyspira sp. CAG:700 (metagenomic species pangenome msp_0395)
Subsystem of Gut microbiome atlas model msp_0395, a genome-scale metabolic model of Brachyspira sp. CAG:700 (metagenomic species pangenome msp_0395). It holds 3 reactions.
The model file names no subsystems; reactions are grouped by the subsystem or pathway that their identifiers have in BiGG, VMH, KEGG or MetaCyc, so a group may be only a fragment of its pathway.

- 2 NADPH + 2 H+ + Trinitrotoluene → H2O + 2 NADP + 4-Hydroxylamino-2,6-dinitrotoluene in the cytosol. rxn07804 (EC 1.-.-.-), no gene assigned.
- 2 NADH + 2 H+ + Trinitrotoluene → H2O + 2 NAD + 4-Hydroxylamino-2,6-dinitrotoluene in the cytosol. rxn07807 (EC 1.-.-.-), no gene assigned.
- 2 NADH + 2 H+ + Trinitrotoluene ⇌ H2O + 2 NAD + 2-Hydroxylamino-4,6-dinitrotoluene in the cytosol. rxn07832 (EC 1.-.-.-), no gene assigned.